Polyamine metabolism > polyamine conjugation > spermidine hydroxycinnamoyl-CoA acyltransferase
Arabidopsis thaliana, MapMan bin assignment (MapMan store resource 532)

Identifier: 8.4.2
Parent bin: Polyamine metabolism > polyamine conjugation

Genes assigned to this bin (1):
- SHT (spermidine hydroxycinnamoyl transferase)
